Spliceosome - Cucurbita maxima (winter squash)
KEGG pathway cmax03040
Organism: Cucurbita maxima (winter squash) (Eukaryotes > Plants > Eudicots > Cucumber family)
Derived from the reference map by orthology, which does not show that the pathway is active here.
Class: Genetic Information Processing > Transcription

Genes
  111467819: U1 spliceosomal RNA [K14276]
  111467818: U1 spliceosomal RNA [K14276]
  111473222: U1 spliceosomal RNA [K14276]
  111494422: U1 spliceosomal RNA [K14276]
  111485888: U1 spliceosomal RNA [K14276]
  111472147: U1 spliceosomal RNA [K14276]
  111484633: U1 spliceosomal RNA [K14276]
  111473502: U1 spliceosomal RNA [K14276]
  111488863: U2 spliceosomal RNA [K14277]
  111471830: U2 spliceosomal RNA [K14277]
  111486757: U2 spliceosomal RNA [K14277]
  111471095: U2 spliceosomal RNA [K14277]
  111482542: U2 spliceosomal RNA [K14277]
  111471825: U2 spliceosomal RNA [K14277]
  111492530: U4 spliceosomal RNA [K14278]
  111480136: U4 spliceosomal RNA [K14278]
  111468502: U4 spliceosomal RNA [K14278]
  111494146: U4 spliceosomal RNA [K14278]
  111494168: U5 spliceosomal RNA [K14279]
  111477335: U5 spliceosomal RNA [K14279]
  111494191: U5 spliceosomal RNA [K14279]
  111494175: U5 spliceosomal RNA [K14279]
  111481320: U6 spliceosomal RNA [K14280]
  111469939: U6 spliceosomal RNA [K14280]
  111487867: U6 spliceosomal RNA [K14280]
  111480147: U6 spliceosomal RNA [K14280]
  111474495: DEAD-box ATP-dependent RNA helicase 42 [K12811; EC 5.6.2.7]
  111496219: DEAD-box ATP-dependent RNA helicase 56 [K12812; EC 5.6.2.7]
  111491880: DEAD-box ATP-dependent RNA helicase 56-like [K12812; EC 5.6.2.7]
  111498124: pre-mRNA-splicing factor ATP-dependent RNA helicase DEAH1 isoform X1 [K12813; EC 5.6.2.6]
  111488132: pre-mRNA-splicing factor ATP-dependent RNA helicase DEAH7 isoform X1 [K12815; EC 5.6.2.6]
  111466417: pre-mRNA-processing factor 17-like isoform X1 [K12816]
  111469774: pre-mRNA-processing factor 17-like [K12816]
  111488824: pre-mRNA-splicing factor 18-like [K12817]
  111497714: pre-mRNA-splicing factor 18-like [K12817]
  111465413: probable pre-mRNA-splicing factor ATP-dependent RNA helicase DEAH5 [K12818; EC 5.6.2.6]
  111468977: ATP-dependent RNA helicase DEAH12, chloroplastic-like [K12818; EC 5.6.2.6]
  111493616: probable pre-mRNA-splicing factor ATP-dependent RNA helicase DEAH5 [K12818; EC 5.6.2.6]
  111483262: pre-mRNA-splicing factor ATP-dependent RNA helicase DEAH10 [K12818; EC 5.6.2.6]
  111491888: probable pre-mRNA-splicing factor ATP-dependent RNA helicase DEAH4 isoform X1 [K12818; EC 5.6.2.6]
  111474035: pre-mRNA-splicing factor SLU7 [K12819]
  111473171: pre-mRNA-splicing factor SLU7 isoform X1 [K12819]
  111479226: pre-mRNA-splicing factor SLU7-like [K12819]
  111488092: probable pre-mRNA-splicing factor ATP-dependent RNA helicase DEAH3 isoform X1 [K12820; EC 5.6.2.6]
  111497767: probable pre-mRNA-splicing factor ATP-dependent RNA helicase DEAH2 isoform X1 [K12820; EC 5.6.2.6]
  111477902: small nuclear ribonucleoprotein-associated protein B'-like [K11086]
  111496768: small nuclear ribonucleoprotein-associated protein B'-like [K11086]
  111469600: small nuclear ribonucleoprotein SmD1b-like [K11087]
  111491270: small nuclear ribonucleoprotein SmD1b [K11087]
  111467008: small nuclear ribonucleoprotein SmD1a [K11087]
  111482063: small nuclear ribonucleoprotein Sm D2-like [K11096]
  111483160: small nuclear ribonucleoprotein Sm D2-like [K11096]
  111480932: small nuclear ribonucleoprotein SmD3b-like [K11088]
  111473626: small nuclear ribonucleoprotein SmD3b-like [K11088]
  111471407: small nuclear ribonucleoprotein E-like [K11097]
  111485738: small nuclear ribonucleoprotein E-like isoform X1 [K11097]
  111470751: small nuclear ribonucleoprotein E-like [K11097]
  111496373: probable small nuclear ribonucleoprotein F [K11098]
  111491861: probable small nuclear ribonucleoprotein F [K11098]
  111477789: probable small nuclear ribonucleoprotein G [K11099]
  111471160: probable small nuclear ribonucleoprotein G [K11099]
  111478450: U1 small nuclear ribonucleoprotein 70 kDa-like [K11093]
  111496769: U1 small nuclear ribonucleoprotein 70 kDa-like [K11093]
  111482489: U1 small nuclear ribonucleoprotein A-like [K11091]
  111492748: U1 small nuclear ribonucleoprotein A-like [K11091]
  111488260: U1 small nuclear ribonucleoprotein C-like [K11095]
  111497890: U1 small nuclear ribonucleoprotein C [K11095]
  111477178: pre-mRNA-processing protein 40A-like isoform X1 [K12821]
  111477836: pre-mRNA-processing protein 40A-like isoform X1 [K12821]
  111480826: pre-mRNA-processing protein 40A-like [K12821]
  111469318: RNA-binding protein 25-like isoform X1 [K12822]
  111466362: RNA-binding protein 25-like isoform X1 [K12822]
  111481466: DEAD-box ATP-dependent RNA helicase 46-like [K12823; EC 5.6.2.7]
  111486298: DEAD-box ATP-dependent RNA helicase 14-like [K12823; EC 5.6.2.7]
  111479326: DEAD-box ATP-dependent RNA helicase 14-like [K12823; EC 5.6.2.7]
  111484847: DEAD-box ATP-dependent RNA helicase 20-like [K12823; EC 5.6.2.7]
  111479923: DEAD-box ATP-dependent RNA helicase 20 [K12823; EC 5.6.2.7]
  111492616: LOW QUALITY PROTEIN: DEAD-box ATP-dependent RNA helicase 20-like [K12823; EC 5.6.2.7]
  111470797: DEAD-box ATP-dependent RNA helicase 40-like isoform X1 [K12823; EC 5.6.2.7]
  111488550: pre-mRNA-processing protein 40C [K12824]
  111492756: transcription initiation factor TFIID subunit 15b [K13098]
  111469548: transcription initiation factor TFIID subunit 15b-like isoform X1 [K13098]
  111498166: U2 small nuclear ribonucleoprotein A' [K11092]
  111493013: U2 small nuclear ribonucleoprotein B'' 2-like [K11094]
  111469576: U2 small nuclear ribonucleoprotein B'' 2-like [K11094]
  111472374: probable splicing factor 3A subunit 1 [K12825]
  111498269: splicing factor 3A subunit 2 [K12826]
  111467472: splicing factor SF3a60 homolog [K12827]
  111483105: splicing factor 3B subunit 1-like [K12828]
  111487765: splicing factor 3B subunit 1-like [K12828]
  111491971: splicing factor 3B subunit 2-like [K12829]
  111465353: splicing factor 3B subunit 2-like [K12829]
  111476570: spliceosome-associated protein 130 A [K12830]
  111476843: spliceosome-associated protein 130 A-like [K12830]
  111481558: splicing factor 3B subunit 3 [K12830]
  111471946: RNA-binding protein 7-like isoform X1 [K12831]
  111479405: splicing factor 3B subunit 4-like [K12831]
  111470774: splicing factor 3B subunit 4-like [K12831]
  111472063: RNA-binding protein 7-like isoform X1 [K12831]
  111479263: uncharacterized protein At4g14342-like [K12832]
  111473181: uncharacterized protein At4g14342 isoform X1 [K12832]
  111478643: uncharacterized protein At4g14342 [K12832]
  111490790: splicing factor 3B subunit 6-like protein [K12833]
  111469455: PHD finger-like domain-containing protein 5B [K12834]
  111493130: PHD finger-like domain-containing protein 5B [K12834]
  111493042: DEAD-box ATP-dependent RNA helicase 24 isoform X1 [K12835; EC 5.6.2.7]
  111477980: splicing factor U2af small subunit B-like [K12836]
  111480904: splicing factor U2af small subunit B-like [K12836]
  111471220: splicing factor U2af small subunit B-like [K12836]
  111469321: splicing factor U2af small subunit B-like [K12836]
  111494723: splicing factor U2af large subunit A-like [K12837]
  111498112: splicing factor U2af large subunit A-like isoform X1 [K12837]
  111488602: splicing factor U2af large subunit A-like isoform X1 [K12837]
  111498921: splicing factor U2af large subunit B-like [K12837]
  111493029: survival of motor neuron-related-splicing factor 30 [K12839]
  111496883: DNA-damage-repair/toleration protein DRT111, chloroplastic-like [K12840]
  111478133: DNA-damage-repair/toleration protein DRT111, chloroplastic-like [K12840]
  111496133: protein RRC1-like isoform X1 [K12842]
  111491876: protein RRC1-like isoform X1 [K12842]
  111491131: sm-like protein LSM2 [K12621]
  111466963: sm-like protein LSM2 [K12621]
  111487342: sm-like protein LSM3A [K12622]
  111489789: sm-like protein LSM3A [K12622]
  111474057: sm-like protein LSM4 isoform X1 [K12623]
  111480701: sm-like protein LSM4 isoform X1 [K12623]
  111466899: sm-like protein LSM5 [K12624]
  111491087: sm-like protein LSM5 [K12624]
  111485552: uncharacterized protein LOC111485552 [K12625]
  111473750: U6 snRNA-associated Sm-like protein LSm6 [K12625]
  111482381: sm-like protein LSM7 [K12626]
  111493122: sm-like protein LSM7 [K12626]
  111490340: sm-like protein LSM8 [K12627]
  111477318: protein RDM16-like isoform X1 [K12843]
  111478519: protein RDM16-like isoform X1 [K12843]
  111493950: U4/U6 small nuclear ribonucleoprotein PRP4-like protein [K12662]
  111466646: peptidyl-prolyl cis-trans isomerase CYP22 [K09567; EC 5.2.1.8]
  111466452: U4/U6 small nuclear ribonucleoprotein Prp31 homolog [K12844]
  111497587: U4/U6 small nuclear ribonucleoprotein Prp31 homolog isoform X1 [K12844]
  111485307: NHP2-like protein 1 [K12845]
  111495275: NHP2-like protein 1 [K12845]
  111493643: NHP2-like protein 1 [K12845]
  111465723: NHP2-like protein 1 [K12845]
  111499666: U4/U6.U5 small nuclear ribonucleoprotein 27 kDa protein-like [K12846]
  111495660: U4/U6.U5 tri-snRNP-associated protein 2-like [K12847]
  111478749: SART-1 family protein DOT2 [K11984]
  111465669: zinc finger matrin-type protein 2 [K12848]
  111493773: pre-mRNA-splicing factor 38-like [K12849]
  111465574: pre-mRNA-splicing factor 38-like [K12849]
  111489677: pre-mRNA splicing factor SR-like 1 [K12850]
  111493710: 110 kDa U5 small nuclear ribonucleoprotein component CLO [K12852]
  111480994: DExH-box ATP-dependent RNA helicase DExH12-like [K12854; EC 5.6.2.6]
  111469607: protein STABILIZED1 [K12855]
  111488245: pre-mRNA-processing-splicing factor 8A [K12856]
  111466479: U5 small nuclear ribonucleoprotein 40 kDa protein [K12857]
  111481886: DEAD-box ATP-dependent RNA helicase 21 [K12858; EC 5.6.2.7]
  111470351: thioredoxin-like protein YLS8 [K12859]
  111485377: thioredoxin-like protein YLS8 [K12859]
  111493896: thioredoxin-like protein YLS8 [K12859]
  111479175: pre-mRNA-processing factor 19-like [K10599; EC 2.3.2.27]
  111473208: LOW QUALITY PROTEIN: pre-mRNA-processing factor 19-like [K10599; EC 2.3.2.27]
  111485381: cell division cycle 5-like protein isoform X1 [K12860]
  111496543: cell division cycle 5-like protein isoform X1 [K12860]
  111495390: pre-mRNA-splicing factor SPF27 homolog [K12861]
  111499045: protein pleiotropic regulatory locus 1 [K12862]
  111498489: protein CWC15 homolog isoform X1 [K12863]
  111465105: protein CWC15 homolog [K12863]
  111489089: beta-catenin-like protein 1 [K12864]
  111471170: heat shock cognate 70 kDa protein 2-like [K03283]
  111472615: stromal 70 kDa heat shock-related protein, chloroplastic-like [K03283]
  111486983: probable mediator of RNA polymerase II transcription subunit 37c [K03283]
  111489179: probable mediator of RNA polymerase II transcription subunit 37c [K03283]
  111489317: heat shock cognate 70 kDa protein 2-like [K03283]
  111474026: stromal 70 kDa heat shock-related protein, chloroplastic-like [K03283]
  111487808: heat shock cognate 70 kDa protein 2-like [K03283]
  111478145: heat shock cognate 70 kDa protein 2 [K03283]
  111468887: stromal 70 kDa heat shock-related protein, chloroplastic [K03283]
  111485762: heat shock 70 kDa protein [K03283]
  111482260: uncharacterized protein LOC111482260 [K12865]
  111465366: SNW/SKI-interacting protein-like [K06063]
  111493813: SNW/SKI-interacting protein-like [K06063]
  111491839: SNW/SKI-interacting protein A-like [K06063]
  111477778: pre-mRNA-splicing factor SYF1 [K12867]
  111483944: pre-mRNA-splicing factor syf2-like [K12868]
  111469841: pre-mRNA-splicing factor syf2-like [K12868]
  111469305: crooked neck-like protein 1 [K12869]
  111468607: crooked neck-like protein 1 [K12869]
  111497599: pre-mRNA-splicing factor ISY1 homolog [K12870]
  111481772: peptidyl-prolyl cis-trans isomerase CYP18-2 [K12733; EC 5.2.1.8]
  111490058: coiled-coil domain-containing protein 12-like isoform X1 [K12871]
  111492819: zinc finger CCCH domain-containing protein 40-like [K12872]
  111469478: zinc finger CCCH domain-containing protein 40-like [K12872]
  111477739: protein BUD31 homolog 1 [K12873]
  111471219: protein BUD31 homolog 2 [K12873]
  111469339: protein BUD31 homolog 1-like [K12873]
  111487318: intron-binding protein aquarius-like [K12874]
  111466338: intron-binding protein aquarius-like isoform X1 [K12874]
  111483034: histone acetyltransferase KAT6A-like isoform X1 [K12875]
  111479026: apoptotic chromatin condensation inducer in the nucleus-like [K12875]
  111482085: eukaryotic initiation factor 4A-3 [K13025; EC 5.6.2.7]
  111493076: eukaryotic initiation factor 4A-3-like [K13025; EC 5.6.2.7]
  111467599: RNA-binding protein Y14-like [K12876]
  111485519: RNA-binding protein Y14A-like [K12876]
  111474377: protein mago nashi homolog [K12877]
  111472883: protein mago nashi homolog [K12877]
  111467671: protein mago nashi homolog [K12877]
  111466514: THO complex subunit 1 [K12878]
  111489825: THO complex subunit 2-like isoform X1 [K12879]
  111487845: THO complex subunit 2-like isoform X1 [K12879]
  111498453: THO complex subunit 3 [K12880]
  111465125: THO complex subunit 3-like isoform X1 [K12880]
  111492670: THO complex subunit 4A-like isoform X1 [K12881]
  111481464: THO complex subunit 4D-like [K12881]
  111499593: THO complex subunit 4A-like [K12881]
  111469372: THO complex subunit 4A-like [K12881]
  111497696: nuclear cap-binding protein subunit 1-like [K12882]
  111485390: nuclear cap-binding protein subunit 1-like [K12882]
  111469857: nuclear cap-binding protein subunit 2-like [K12883]
  111484127: nuclear cap-binding protein subunit 2-like isoform X1 [K12883]
  111481690: UBP1-associated protein 2C-like [K12741]
  111482762: UBP1-associated protein 2C-like [K12741]
  111483037: UBP1-associated protein 2B-like isoform X1 [K12741]
  111486284: heterogeneous nuclear ribonucleoprotein 1-like [K12741]
  111480620: heterogeneous nuclear ribonucleoprotein 1-like [K12741]
  111480390: UBP1-associated protein 2C-like [K12741]
  111480231: UBP1-associated protein 2C-like [K12741]
  111494401: heterogeneous nuclear ribonucleoprotein 1-like [K12741]
  111499524: UBP1-associated protein 2A-like [K12741]
  111470316: UBP1-associated protein 2A-like [K12741]
  111470449: glycine-rich RNA-binding protein 3, mitochondrial-like isoform X1 [K12741]
  111485357: glycine-rich RNA-binding protein 3, mitochondrial-like isoform X1 [K12741]
  111481383: heterogeneous nuclear ribonucleoprotein 1 [K12741]
  111474915: heterogeneous nuclear ribonucleoprotein 1-like [K12741]
  111490023: glycine-rich RNA-binding protein 4, mitochondrial-like [K12741]
  111491646: serine/arginine-rich splicing factor SR34A-like [K12890]
  111487951: serine/arginine-rich-splicing factor SR34-like [K12890]
  111468858: serine/arginine-rich splicing factor SR30-like [K12890]
  111472973: serine/arginine-rich splicing factor SR34A-like isoform X1 [K12890]
  111497858: serine/arginine-rich-splicing factor SR34-like isoform X1 [K12890]
  111467060: serine/arginine-rich splicing factor SC35-like isoform X1 [K12891]
  111486086: serine/arginine-rich splicing factor SC35-like [K12891]
  111492207: serine/arginine-rich splicing factor SC35-like isoform X1 [K12891]
  111496458: serine/arginine-rich splicing factor SC35-like isoform X1 [K12891]
  111479069: serine/arginine-rich splicing factor RS31A-like isoform X1 [K12893]
  111465037: serine/arginine-rich splicing factor RS40-like isoform X1 [K12893]
  111465047: serine/arginine-rich splicing factor RS40-like isoform X1 [K12893]
  111474713: serine/arginine-rich splicing factor RS31-like [K12893]
  111473622: serine/arginine-rich splicing factor RS31-like isoform X1 [K12893]
  111497790: serine/arginine-rich splicing factor RSZ21-like [K12896]
  111476499: serine/arginine-rich splicing factor RSZ22A-like [K12896]
  111480893: serine/arginine-rich splicing factor RSZ22-like [K12896]
  111466456: serine/arginine-rich splicing factor RSZ21-like isoform X1 [K12896]
  111489058: serine/arginine-rich splicing factor RS2Z32-like isoform X1 [K12896]
  111482696: serine/arginine-rich splicing factor RS2Z32-like isoform X1 [K12896]
  111497374: serine/arginine-rich splicing factor SR45a-like [K12897]
  111478126: serine/arginine-rich splicing factor SR45a [K12897]
  111481983: serine/arginine-rich SC35-like splicing factor SCL33 [K12900]
  111485508: serine/arginine-rich SC35-like splicing factor SCL33 isoform X1 [K12900]
  111498968: serine/arginine-rich SC35-like splicing factor SCL30A [K12900]
  111485002: serine/arginine-rich SC35-like splicing factor SCL30 [K12900]
  111498719: serine/arginine-rich SC35-like splicing factor SCL33 isoform X1 [K12900]
  111472320: serine/arginine-rich SC35-like splicing factor SCL28 [K12900]
  111484497: serine/arginine-rich SC35-like splicing factor SCL30 [K12900]
  111479462: serine/arginine-rich SC35-like splicing factor SCL28 [K12900]
